# Protein homeostasis > ubiquitin-proteasome system > membrane-associated protein degradation > ER-associated protein degradation (ERAD) > HRD1 E3 ubiquitin ligase complex > adaptor protein component HRD3

Organism: Triticum turgidum
Source: MapMan bin assignment (PLAZA 5.0)

Genes assigned to this bin (2):
- TRITD4Bv1G132650
- TRITD4Av1G037850

Identifier: 19.2.4.2.1.3
Parent bin: Protein homeostasis > ubiquitin-proteasome system > membrane-associated protein degradation > ER-associated protein degradation (ERAD) > HRD1 E3 ubiquitin ligase complex
